MapMan bin: Protein biosynthesis > organelle machinery > plastidial ribosome > large ribosomal subunit proteome > component psRPL21
Species: Ceratophyllum demersum
Database: MapMan bin assignment (PLAZA 5.0)
Identifier: 17.7.2.1.19
Parent bin: Protein biosynthesis > organelle machinery > plastidial ribosome > large ribosomal subunit proteome

Genes assigned to this bin (2):
- CDE08G1114
- CDE02G3988
